Glyoxylate Metabolism in Marivirga tractuosa DSM 4126
Subsystem of EMBL GEMs Marivirga tractuosa DSM 4126, a genome-scale metabolic model of Marivirga tractuosa DSM 4126. It holds 3 reactions and 1 gene.
The model file names no subsystems; reactions are grouped by the subsystem or pathway that their identifiers have in BiGG, VMH, KEGG or MetaCyc, so a group may be only a fragment of its pathway.

- ATP + (R)-Glycerate → 3-Phospho-D-glycerate + ADP + H+ in the cytosol. Glycerate kinase (EC 2.7.1.31), no gene assigned.
- Glyoxylate + H+ + NADH → Glycolate + NAD+ in the cytosol. Glycolate dehydrogenase (NAD) (EC 1.1.1.79), encoded by WP_013455858.1.
- Glyoxylate + H+ + NADPH → Glycolate + NADP+ in the cytosol. Glycolate dehydrogenase (NADP) (EC 1.1.1.79), encoded by WP_013455858.1.